Pathway: Glyoxylate and dicarboxylate metabolism - Candidatus Ruthia endofausta
KEGG pathway reo00630
Organism: Candidatus Ruthia endofausta (Prokaryotes > Bacteria > other Gammaproteobacteria > Ruthturnera)
The steps and any description are KEGG's general ones. This genome's genes are matched to them by orthology.
Class: Metabolism > Carbohydrate metabolism

[Glyoxylate cycle (module M00012, partly present)]
Step 1: Acetyl-CoA + Oxaloacetate <=> Citrate. Citrate + CoA <=> Acetyl-CoA + H2O + Oxaloacetate (R00351, EC 2.3.3.5). Catalysed by 2-methylcitrate synthase: HUE58_05530.
Step 2: Citrate <=> cis-Aconitate. Citrate <=> cis-Aconitate + H2O (R01325, EC 4.2.1.3). Catalysed by aconitate hydratase 2 / 2-methylisocitrate dehydratase: acnB (HUE58_05055).
Step 3: cis-Aconitate <=> Isocitrate. Isocitrate <=> cis-Aconitate + H2O (R01900, EC 4.2.1.3). Catalysed by aconitate hydratase 2 / 2-methylisocitrate dehydratase: acnB.
Step 4: Isocitrate => Glyoxylate. Isocitrate <=> Succinate + Glyoxylate (R00479, EC 4.1.3.1). Catalysed by isocitrate/methylisocitrate lyase: aceA (HUE58_02460).
Step 5: Acetyl-CoA + Glyoxylate => (S)-Malate. Reaction R00472 or R00473 then R10612. No gene is listed for this step.
Step 6: (S)-Malate <=> Oxaloacetate. Reaction R00342. No gene is listed for this step.

[Further reactions]
- D-Ribulose 1,5-bisphosphate => 2-Phosphoglycolate + 3-Phospho-D-glycerate. D-Ribulose 1,5-bisphosphate + Oxygen <=> 3-Phospho-D-glycerate + 2-Phosphoglycolate (R03140, EC 4.1.1.39). Catalysed by ribulose-bisphosphate carboxylase large chain: HUE58_03480.
- 2-Phosphoglycolate => Glycolate. 2-Phosphoglycolate + H2O <=> Glycolate + Orthophosphate (R01334, EC 3.1.3.18). Catalysed by phosphoglycolate phosphatase: HUE58_06410.
- Glycolate + Oxygen <=> Glyoxylate + Hydrogen peroxide (R00475, EC 1.1.3.15). Catalysed by glycolate dehydrogenase FAD-linked subunit: HUE58_01035; glycolate dehydrogenase FAD-binding subunit: HUE58_01040; glycolate dehydrogenase iron-sulfur subunit: glcF (HUE58_01045).
- Glyoxylate + L-Glutamate => 2-Oxoglutarate + Glycine. Glycine + 2-Oxoglutarate <=> Glyoxylate + L-Glutamate (R00372, EC 2.6.1.44). Catalysed by alanine-glyoxylate transaminase / serine-glyoxylate transaminase / serine-pyruvate transaminase: HUE58_01025.
- Glyoxylate => Glycine. L-Alanine + Glyoxylate <=> Pyruvate + Glycine (R00369, EC 2.6.1.44). Catalysed by alanine-glyoxylate transaminase / serine-glyoxylate transaminase / serine-pyruvate transaminase: HUE58_01025.
- Glycine => L-Serine. 5,10-Methylenetetrahydrofolate + Glycine + H2O <=> Tetrahydrofolate + L-Serine (R00945, EC 2.1.2.1). Catalysed by glycine hydroxymethyltransferase: HUE58_03080.
- L-Serine + Glyoxylate <=> Hydroxypyruvate + Glycine (R00588, EC 2.6.1.45). Catalysed by alanine-glyoxylate transaminase / serine-glyoxylate transaminase / serine-pyruvate transaminase: HUE58_01025.
- Glycine => Ammonia. Glycine + Tetrahydrofolate + NAD+ <=> 5,10-Methylenetetrahydrofolate + Ammonia + CO2 + NADH + H+ (R01221, EC 1.4.1.27). Catalysed by dihydrolipoyl dehydrogenase: lpdA (HUE58_04830); glycine cleavage system T protein (aminomethyltransferase): gcvT (HUE58_04620); glycine cleavage system H protein: gcvH (HUE58_04615).
- Glycolate => Glyoxylate. Glycolate + Acceptor <=> Glyoxylate + Reduced acceptor (R00476, EC 1.1.99.14). Catalysed by glycolate dehydrogenase FAD-linked subunit: HUE58_01035; glycolate dehydrogenase FAD-binding subunit: HUE58_01040; glycolate dehydrogenase iron-sulfur subunit: glcF.
- L-Glutamate => L-Glutamine. ATP + L-Glutamate + Ammonia <=> ADP + Orthophosphate + L-Glutamine (R00253, EC 6.3.1.2). Catalysed by glutamine synthetase: glnA (HUE58_02185).
- Acetate => Acetyl-CoA. ATP + Acetate + CoA <=> AMP + Diphosphate + Acetyl-CoA (R00235, EC 6.2.1.1). Catalysed by acetyl-CoA synthetase: acs (HUE58_01560).
